Cysteine biosynthesis in Chakrabartyella piscis BP5G

Genome GCF_030067835.1 (Clostridia); 2 of 8 orthologous groups present.

- CysE, Serine acetyltransferase (COG1045; EC 2.3.1.30): MJY40_RS03085 (WP_317855613.1, 187 aa)
  L-serine + acetyl-CoA = O-acetyl-L-serine + CoA
- CysK, Cysteine synthase (COG0031; EC 2.5.1.47): MJY40_RS02220 (WP_317855454.1, 309 aa)
  O-acetyl-L-serine + hydrogen sulfide = L-cysteine + acetate
Not found in this genome: CysN (COG2895), MET3 (COG2046), CysC (COG0529), CysH (COG0175), CysJ (COG0369), CysI (COG0155)
